A KEGG organism pathway
Organism: Anopheles coluzzii (Eukaryotes > Animals > Insects > Diptera)
Genes are placed on KEGG's reference pathway by orthology. The organism may not use every step.
Only part of this genome's gene assignments is listed here.

Genes:
- 120954842: venom dipeptidyl peptidase 4 [K01278; EC 3.4.14.5]
- ome (120955392): prolyl endopeptidase FAP isoform X1 [K01278; EC 3.4.14.5]
- Egfr (120959256): epidermal growth factor receptor [K04361; EC 2.7.10.1]
- 120947520: 23 kDa integral membrane protein-like isoform X1 [K06497]
- 120955361: CD63 antigen-like [K06497]
- 120958159: CD63 antigen [K06497]
- 120959302: CD63 antigen [K06497]
- 120954713: CD81 protein-like [K06508]
- 120959639: lysosome-associated membrane glycoprotein 1-like [K06528]
- TSG101 (120951161): ESCRT-I complex subunit TSG101 [K12183]
- shrb (120947653): charged multivesicular body protein 4A/B [K12194]
- Vps4 (120957480): vacuolar protein-sorting-associated protein 4 [K12196]
- Chmp1 (120953009): charged multivesicular body protein 1 [K12197]
- ALiX (120953053): programmed cell death 6-interacting protein [K12200]
- dsb (120949866): lysosome membrane protein 2 [K13885]
- 120958058: protein croquemort-like [K13885]
- 120958231: protein croquemort-like [K13885]
- 120950812: charged multivesicular body protein 7 [K15053]
- Ist1 (120948286): vacuolar protein sorting-associated protein IST1 [K19476]

Name of this pathway: Virion - Hepatitis viruses - Anopheles coluzzii
KEGG pathway acoz03272
Class: Genetic Information Processing > Information processing in viruses
